MapMan bin: Protein biosynthesis > ribosome biogenesis > rRNA biosynthesis > post-transcriptional rRNA modification > methylation > rRNA adenosine dimethylase (DIM1A)
Species: Brassica rapa
Database: MapMan bin assignment (PLAZA 5.0)
Identifier: 17.1.1.2.1.1
Parent bin: Protein biosynthesis > ribosome biogenesis > rRNA biosynthesis > post-transcriptional rRNA modification > methylation

Genes assigned to this bin (2):
- BraA03t11813Z
- BraA05t19048Z
